Organism: Oryza meridionalis

Inferred computationally, by protein orthology, from the curated rice pathway; names of forms and residue numbers follow that pathway's proteins.

Steps (the source gives no order):

Step 1. Conversion of luteolin to chrysoeriol
Equation: luteolin + AdoMet => Chrysoeriol + AdoHcy
Takes place in: cytosol
Where:
  AdoMet = S-adenosyl-L-methionine zwitterion
  Chrysoeriol = 4',5,7-trihydroxy-3'-methoxyflavone
  AdoHcy = S-adenosyl-L-homocysteine zwitterion

Step 2. Conversion of selgin to tricin
Equation: Selgin + AdoMet => Tricin + AdoHcy
Takes place in: cytosol
Catalysed by: OMERI08G03440, obsolete luteolin O-methyltransferase activity (EC 2.1.1.42)
Where:
  Selgin = 3'-O-methyltricetin
  Tricin = 3',5'-di-O-methyltricetin

Step 3. Desaturation of Naringenin
Equation: naringenin + 2OG + O2 => apigenin + SUCCA + H2O + CO2
Takes place in: cytosol
Catalysed by: OMERI04G00030, flavone synthase activity (EC 1.14.20.5)
Where:
  naringenin = (S)-naringenin
  2OG = 2-oxoglutarate(2-)
  SUCCA = succinate(2-)

Participating genes (2): OMERI04G00030, OMERI08G03440

Pathway: Tricin biosynthesis
Plant Reactome R-OME-9609573; GO: flavonoid biosynthetic process (GO:0009813)

Parent pathway: Secondary metabolism